MapMan bin: Protein modification > phosphorylation > protein serine/threonine phosphatase superfamily > PPM/PP2C Mn/Mg-dependent phosphatase families > clade D phosphatase
Species: Utricularia gibba
Database: MapMan bin assignment (PLAZA 5.0)
Identifier: 18.4.25.2.4
Parent bin: Protein modification > phosphorylation > protein serine/threonine phosphatase superfamily > PPM/PP2C Mn/Mg-dependent phosphatase families

Genes assigned to this bin (12):
- unitig_27.g24719
- unitig_0.g105
- unitig_744.g24218
- unitig_744.g24667
- unitig_744.g24279
- unitig_0.g2356
- unitig_52.g17369
- unitig_736.g22300
- unitig_60.g25812
- unitig_22.g6027
- unitig_8.g4665
- unitig_0.g815
